Pathway: Other glycan degradation - Agrobacterium fabrum
KEGG pathway atu00511
Organism: Agrobacterium fabrum (Prokaryotes > Bacteria > Alphaproteobacteria > Agrobacterium)
Genes are placed on KEGG's reference pathway by orthology. The organism may not use every step.
Class: Metabolism > Glycan biosynthesis and metabolism

[Genes]
Atu2596: beta-N-acetylhexosaminidase [K12373; EC 3.2.1.52]
manA (Atu1523): beta-mannosidase precursor [K01192; EC 3.2.1.25]
